# Pinene, camphor and geraniol degradation - Cellvibrio japonicus
KEGG pathway cja00907
Organism: Cellvibrio japonicus (Prokaryotes > Bacteria > other Gammaproteobacteria > Cellvibrio)
Derived from the reference map by orthology, which does not show that the pathway is active here.
Class: Metabolism > Metabolism of terpenoids and polyketides

Reactions
  3-Hydroxy-3-(4-methylpent-3-en-1-yl)glutaryl-CoA => 7-Methyl-3-oxo-6-octenoyl-CoA. 3-Hydroxy-3-(4-methylpent-3-en-1-yl)glutaryl-CoA <=> 7-Methyl-3-oxo-6-octenoyl-CoA + Acetate (R08090, EC 4.1.3.4). Catalysed by hydroxymethylglutaryl-CoA lyase: CJA_2967.
  7-Methyl-3-oxo-6-octenoyl-CoA => 5-Methylhex-4-enoyl-CoA. 7-Methyl-3-oxo-6-octenoyl-CoA + CoA <=> 5-Methylhex-4-enoyl-CoA + Acetyl-CoA (R08091, EC 2.3.1.16). Catalysed by acetyl-CoA acyltransferase: fadA (CJA_1693).
  5-Methyl-3-oxo-4-hexenoyl-CoA => 3-Methylcrotonyl-CoA. 5-Methyl-3-oxo-4-hexenoyl-CoA + CoA <=> 3-Methylcrotonyl-CoA + Acetyl-CoA (R08095, EC 2.3.1.16). Catalysed by acetyl-CoA acyltransferase: fadA.
